A KEGG organism pathway
Organism: Pyrococcus yayanosii (Prokaryotes > Archaea > Methanobacteriota > Pyrococcus)
Genes are placed on KEGG's reference pathway by orthology. The organism may not use every step.

Reactions:
  sn-Glycero-3-phosphocholine => sn-Glycerol 3-phosphate + Choline. sn-Glycero-3-phosphocholine + H2O <=> Choline + sn-Glycerol 3-phosphate (R01030, EC 3.1.4.46). Catalysed by glycerophosphoryl diester phosphodiesterase: PYCH_18300.
  Glycerone phosphate => sn-Glycerol 1-phosphate. sn-Glycerol 1-phosphate + NAD+ <=> Glycerone phosphate + NADH + H+ (R05679, EC 1.1.1.261). Catalysed by glycerol-1-phosphate dehydrogenase [NAD(P)+]: PYCH_03050.
  sn-Glycerol 1-phosphate => 3-(O-Geranylgeranyl)-sn-glycerol 1-phosphate. Geranylgeranyl diphosphate + sn-Glycerol 1-phosphate <=> Diphosphate + 3-(O-Geranylgeranyl)-sn-glycerol 1-phosphate (R04158, EC 2.5.1.41). Catalysed by phosphoglycerol geranylgeranyltransferase: PYCH_06020.
  3-(O-Geranylgeranyl)-sn-glycerol 1-phosphate => 2,3-Bis-(O-geranylgeranyl)-sn-glycerol 1-phosphate. Geranylgeranyl diphosphate + 3-(O-Geranylgeranyl)-sn-glycerol 1-phosphate <=> Diphosphate + 2,3-Bis-(O-geranylgeranyl)-sn-glycerol 1-phosphate (R04520, EC 2.5.1.42). Catalysed by geranylgeranylglycerol-phosphate geranylgeranyltransferase: PYCH_00590.
  2,3-Bis-(O-geranylgeranyl)-sn-glycerol 1-phosphate => CDP-2,3-bis-(O-geranylgeranyl)-sn-glycerol. CTP + 2,3-Bis-(O-geranylgeranyl)-sn-glycerol 1-phosphate <=> Diphosphate + CDP-2,3-bis-(O-geranylgeranyl)-sn-glycerol (R08966, EC 2.7.7.67). Catalysed by CDP-2,3-bis-(O-geranylgeranyl)-sn-glycerol synthase: PYCH_18060.
  2,3-Bis-(O-geranylgeranyl)-sn-glycerol 1-phosphate => 2,3-Bis-(O-phytanyl)-sn-glycerol 1-phosphate. 2,3-Bis-(O-phytanyl)-sn-glycerol 1-phosphate + 8 NAD+ <=> 2,3-Bis-(O-geranylgeranyl)-sn-glycerol 1-phosphate + 8 NADH + 8 H+ (R10325, EC 1.3.1.101). Catalysed by digeranylgeranylglycerophospholipid reductase: PYCH_16330.
  2,3-Bis-(O-geranylgeranyl)-sn-glycerol 1-phosphate => 2,3-Bis-(O-phytanyl)-sn-glycerol 1-phosphate. 2,3-Bis-(O-phytanyl)-sn-glycerol 1-phosphate + 8 NADP+ <=> 2,3-Bis-(O-geranylgeranyl)-sn-glycerol 1-phosphate + 8 NADPH + 8 H+ (R10326, EC 1.3.1.101). Catalysed by digeranylgeranylglycerophospholipid reductase: PYCH_16330.
  2,3-Bis-(O-geranylgeranyl)-sn-glycerol 1-phosphate => 2,3-Bis-(O-phytanyl)-sn-glycerol 1-phosphate. 2,3-Bis-(O-phytanyl)-sn-glycerol 1-phosphate + Acceptor <=> 2,3-Bis-(O-geranylgeranyl)-sn-glycerol 1-phosphate + Reduced acceptor (R10331, EC 1.3.7.11). Catalysed by digeranylgeranylglycerophospholipid reductase: PYCH_16330.
  Glycerone phosphate => sn-Glycerol 1-phosphate. sn-Glycerol 1-phosphate + NADP+ <=> Glycerone phosphate + NADPH + H+ (R05680, EC 1.1.1.261). Catalysed by glycerol-1-phosphate dehydrogenase [NAD(P)+]: PYCH_03050.
  sn-Glycerol 3-phosphate <=> Glycerone phosphate. sn-Glycerol 3-phosphate + FAD <=> Glycerone phosphate + FADH2 (R00848, EC 1.1.5.3). Catalysed by glycerol-3-phosphate dehydrogenase: PYCH_18330.
  sn-Glycero-3-phosphoethanolamine => Ethanolamine + sn-Glycerol 3-phosphate. sn-Glycero-3-phosphoethanolamine + H2O <=> Ethanolamine + sn-Glycerol 3-phosphate (R01470, EC 3.1.4.46). Catalysed by glycerophosphoryl diester phosphodiesterase: PYCH_18300.

This pathway is Glycerophospholipid metabolism - Pyrococcus yayanosii.
KEGG pathway pya00564
Class: Metabolism > Lipid metabolism
